DNA damage response > homologous recombination repair (HR) > DNA resection MRE11-RAD50-NBS1 (MRN) complex
Amborella trichopoda, MapMan bin assignment (PLAZA 5.0)

Identifier: 14.3.3
Parent bin: DNA damage response > homologous recombination repair (HR)
Child terms with annotated genes: DNA damage response > homologous recombination repair (HR) > DNA resection MRE11-RAD50-NBS1 (MRN) complex > component MRE11 (1); DNA damage response > homologous recombination repair (HR) > DNA resection MRE11-RAD50-NBS1 (MRN) complex > component RAD50 (1); DNA damage response > homologous recombination repair (HR) > DNA resection MRE11-RAD50-NBS1 (MRN) complex > component NBS1 (1)

DNA damage response > homologous recombination repair (HR) > DNA resection MRE11-RAD50-NBS1 (MRN) complex > component MRE11 (1):
- ATR0693G020

DNA damage response > homologous recombination repair (HR) > DNA resection MRE11-RAD50-NBS1 (MRN) complex > component RAD50 (1):
- ATR0561G148

DNA damage response > homologous recombination repair (HR) > DNA resection MRE11-RAD50-NBS1 (MRN) complex > component NBS1 (1):
- ATR0618G008
